NAD(+) biosynthesis in Paenibacillus algorifonticola

Class: Cofactor biosynthesis. Proteins placed by automatic annotation (unreviewed entries).

Sub-pathway: iminoaspartate from L-aspartate (oxidase route)
Step 1 of 1: L-aspartate oxidase (EC 1.4.3.16). Genes: SAMN04487969_13832 (A0A1I2ILX6)
  L-aspartate + O2 = iminosuccinate + H2O2 [RHEA:25876]

Sub-pathway: nicotinate D-ribonucleotide from nicotinate
Step 1 of 1: nicotinate phosphoribosyltransferase (EC 6.3.4.21). Genes: SAMN04487969_106237 (A0A1I2DCD8)
  5-phospho-alpha-D-ribose 1-diphosphate + nicotinate + ATP + H2O = nicotinate beta-D-ribonucleotide + ADP + phosphate + diphosphate [RHEA:36163]

Sub-pathway: quinolinate from iminoaspartate
Step 1 of 1: quinolinate synthase (EC 2.5.1.72). Genes: nadA (SAMN04487969_13831, A0A1I2ILW7)
  iminosuccinate + dihydroxyacetone phosphate = quinolinate + phosphate + 2 H2O + H(+) [RHEA:25888]

Sub-pathway: nicotinate D-ribonucleotide from quinolinate
Step 1 of 1: nicotinate-nucleotide diphosphorylase (carboxylating) (EC 2.4.2.19). Genes: SAMN04487969_13833 (A0A1I2IR14)
  nicotinate beta-D-ribonucleotide + CO2 + diphosphate = quinolinate + 5-phospho-alpha-D-ribose 1-diphosphate + 2 H(+) [RHEA:12733]

Sub-pathway: deamido-NAD(+) from nicotinate D-ribonucleotide
Step 1 of 1: nicotinate-nucleotide adenylyltransferase (EC 2.7.7.18). Genes: nadD (SAMN04487969_101690, A0A1I1YPJ1)
  nicotinate beta-D-ribonucleotide + ATP + H(+) = deamido-NAD(+) + diphosphate [RHEA:22860]

Sub-pathway: NAD(+) from deamido-NAD(+) (ammonia route)
Step 1 of 1: NAD(+) synthase (EC 6.3.1.5). Genes: nadE (SAMN04487969_108170, A0A1I2E533)
  deamido-NAD(+) + NH4(+) + ATP = AMP + diphosphate + NAD(+) + H(+) [RHEA:21188]
